Protein biosynthesis > cytosolic ribosome > large subunit (LSU) > LSU proteome component > RPL23a component
Cyanidioschyzon merolae, MapMan bin assignment (Mercator4 X4, Ensembl Plants 39)

Identifier: 17.1.1.1.24
Parent bin: Protein biosynthesis > cytosolic ribosome > large subunit (LSU) > LSU proteome component

Genes assigned to this bin (1):
- CYME_CMK273C (60S ribosomal protein L23A)
